Clusters of the STRING functional association network
Organism: Streptomyces cellulosae
Each line gives the genes, then the name.

GCA_000721105_01197; GCA_000721105_01318; GCA_000721105_01522; GCA_000721105_02173; GCA_000721105_02174; GCA_000721105_03282; GCA_000721105_07215; GCA_000721105_07216; GCA_000721105_07218; GCA_000721105_07219; GCA_000721105_08352; GCA_000721105_08353; GCA_000721105_08354; GCA_000721105_08500; GCA_000721105_08738; GCA_000721105_09049; GCA_000721105_09050; GCA_000721105_09051; GCA_000721105_09052; GCA_000721105_09053; GCA_000721105_09058 -> Mixed, incl. The UbiC transcription regulator-associated (UTRA) domain is a conserved ligand-binding domain that has a similar fold to PUBMED:12757941. It is believed to modulate activity of bacterial transcription factors in response to binding small molecules., and DUF218 domain
GCA_000721105_01197; GCA_000721105_01318; GCA_000721105_01522; GCA_000721105_02173; GCA_000721105_02174; GCA_000721105_03282; GCA_000721105_07215; GCA_000721105_07216; GCA_000721105_07218; GCA_000721105_07219; GCA_000721105_08500; GCA_000721105_08738; GCA_000721105_09058 -> Mixed, incl. The UbiC transcription regulator-associated (UTRA) domain is a conserved ligand-binding domain that has a similar fold to PUBMED:12757941. It is believed to modulate activity of bacterial transcription factors in response to binding small molecules., and DUF218 domain
GCA_000721105_01197; GCA_000721105_01318; GCA_000721105_01522; GCA_000721105_03282; GCA_000721105_08500; GCA_000721105_09058 -> The UbiC transcription regulator-associated (UTRA) domain is a conserved ligand-binding domain that has a similar fold to PUBMED:12757941. It is believed to modulate activity of bacterial transcription factors in response to binding small molecules.
GCA_000721105_09049; GCA_000721105_09050; GCA_000721105_09051; GCA_000721105_09052; GCA_000721105_09053 -> Mixed, incl. Protein of unknown function (DUF3027), and The UbiC transcription regulator-associated (UTRA) domain is a conserved ligand-binding domain that has a similar fold to PUBMED:12757941. It is believed to modulate activity of bacterial transcription factors in response to binding small molecules.
GCA_000721105_00186; GCA_000721105_00355; GCA_000721105_00570; GCA_000721105_00706; GCA_000721105_00779; GCA_000721105_01352; GCA_000721105_01555; GCA_000721105_01638; GCA_000721105_01639; GCA_000721105_01705; GCA_000721105_01773; GCA_000721105_02287; GCA_000721105_02700; GCA_000721105_03963; GCA_000721105_04043; GCA_000721105_04457; GCA_000721105_04506; GCA_000721105_05113; GCA_000721105_05287; GCA_000721105_05833; GCA_000721105_05935; GCA_000721105_05936; GCA_000721105_05937; GCA_000721105_06233; GCA_000721105_06235; GCA_000721105_06236; GCA_000721105_06237; GCA_000721105_06238; GCA_000721105_06413; GCA_000721105_06414; GCA_000721105_06415; GCA_000721105_06596; GCA_000721105_06936; GCA_000721105_06939; GCA_000721105_07553; GCA_000721105_07737; GCA_000721105_08344; GCA_000721105_08350; GCA_000721105_08554; GCA_000721105_08734 -> Mixed, incl. HxlR-like helix-turn-helix, and Bacterial transcriptional activator domain
GCA_000721105_00186; GCA_000721105_00355; GCA_000721105_00570; GCA_000721105_00706; GCA_000721105_01352; GCA_000721105_02287; GCA_000721105_03963; GCA_000721105_04043; GCA_000721105_04506; GCA_000721105_05935; GCA_000721105_05936; GCA_000721105_05937; GCA_000721105_06233; GCA_000721105_06235; GCA_000721105_06236; GCA_000721105_06237; GCA_000721105_06238; GCA_000721105_06596; GCA_000721105_07553; GCA_000721105_07737; GCA_000721105_08350; GCA_000721105_08554 -> Mixed, incl. Bacterial transcriptional activator domain, and DJ-1/PfpI family
GCA_000721105_00186; GCA_000721105_00355; GCA_000721105_00570; GCA_000721105_00706; GCA_000721105_01352; GCA_000721105_02287; GCA_000721105_03963; GCA_000721105_04043; GCA_000721105_04506; GCA_000721105_05935; GCA_000721105_05936; GCA_000721105_05937; GCA_000721105_06596; GCA_000721105_07553; GCA_000721105_07737; GCA_000721105_08350; GCA_000721105_08554 -> Mixed, incl. Bacterial transcriptional activator domain, and LytR_cpsA_psr family
GCA_000721105_00186; GCA_000721105_00355; GCA_000721105_00706; GCA_000721105_02287; GCA_000721105_03963; GCA_000721105_04506; GCA_000721105_06596; GCA_000721105_07553; GCA_000721105_07737; GCA_000721105_08350; GCA_000721105_08554 -> Mixed, incl. LytR_cpsA_psr family, and Sir2 family
GCA_000721105_00186; GCA_000721105_00355; GCA_000721105_04506; GCA_000721105_07553; GCA_000721105_08350 -> Mixed, incl. PaaX-like protein, and LytR_cpsA_psr family
GCA_000721105_06233; GCA_000721105_06235; GCA_000721105_06236; GCA_000721105_06237; GCA_000721105_06238 -> DJ-1/PfpI family, and DNA-binding transcription factor activity
GCA_000721105_00779; GCA_000721105_01555; GCA_000721105_01705; GCA_000721105_01773; GCA_000721105_02700; GCA_000721105_04457; GCA_000721105_05113; GCA_000721105_05287; GCA_000721105_05833; GCA_000721105_06413; GCA_000721105_06414; GCA_000721105_06415; GCA_000721105_06936; GCA_000721105_06939; GCA_000721105_08344; GCA_000721105_08734 -> HxlR-like helix-turn-helix, and PemK-like, MazF-like toxin of type II toxin-antitoxin system
GCA_000721105_00779; GCA_000721105_01555; GCA_000721105_01773; GCA_000721105_02700; GCA_000721105_04457; GCA_000721105_05113; GCA_000721105_05287; GCA_000721105_05833; GCA_000721105_06939; GCA_000721105_08344; GCA_000721105_08734 -> HxlR-like helix-turn-helix
GCA_000721105_00779; GCA_000721105_01555; GCA_000721105_04457; GCA_000721105_05113; GCA_000721105_06939; GCA_000721105_08734 -> HxlR-like helix-turn-helix
GCA_000721105_01773; GCA_000721105_02700; GCA_000721105_05287; GCA_000721105_05833; GCA_000721105_08344 -> PemK-like, MazF-like toxin of type II toxin-antitoxin system, and HxlR-like helix-turn-helix
GCA_000721105_05505; GCA_000721105_06548; GCA_000721105_06549; GCA_000721105_06550; GCA_000721105_06551 -> Dipeptidase, and alpha-Linolenic acid metabolism
GCA_000721105_00501; GCA_000721105_00502; GCA_000721105_00633; GCA_000721105_01215; GCA_000721105_01217; GCA_000721105_01219; GCA_000721105_01584; GCA_000721105_01585; GCA_000721105_01958; GCA_000721105_01959; GCA_000721105_01960; GCA_000721105_01967; GCA_000721105_01968; GCA_000721105_01969; GCA_000721105_02211; GCA_000721105_02564; GCA_000721105_03425; GCA_000721105_03461; GCA_000721105_03567; GCA_000721105_04087; GCA_000721105_04104; GCA_000721105_04105; GCA_000721105_04721; GCA_000721105_04722; GCA_000721105_04968; GCA_000721105_05070; GCA_000721105_05789; GCA_000721105_05790; GCA_000721105_05980; GCA_000721105_05981; GCA_000721105_05993; GCA_000721105_05999; GCA_000721105_06000; GCA_000721105_06001; GCA_000721105_06141; GCA_000721105_06419; GCA_000721105_07011; GCA_000721105_07259; GCA_000721105_07260; GCA_000721105_07549; GCA_000721105_07550; GCA_000721105_07569; GCA_000721105_07570; GCA_000721105_07750; GCA_000721105_07966; GCA_000721105_07967; GCA_000721105_07968; GCA_000721105_07969; GCA_000721105_07970; GCA_000721105_07971; GCA_000721105_08560; GCA_000721105_08593; GCA_000721105_08617; GCA_000721105_08618; GCA_000721105_08619; GCA_000721105_08831; GCA_000721105_08832; GCA_000721105_08833 -> Mostly uncharacterized, incl. Cupin, and Integrin alpha (beta-propellor repeats).
GCA_000721105_00633; GCA_000721105_01215; GCA_000721105_01217; GCA_000721105_01219; GCA_000721105_01584; GCA_000721105_01585; GCA_000721105_01958; GCA_000721105_01959; GCA_000721105_01960; GCA_000721105_01967; GCA_000721105_01968; GCA_000721105_01969; GCA_000721105_02211; GCA_000721105_03425; GCA_000721105_03461; GCA_000721105_03567; GCA_000721105_04087; GCA_000721105_04104; GCA_000721105_04105; GCA_000721105_04721; GCA_000721105_04722; GCA_000721105_04968; GCA_000721105_05070; GCA_000721105_05789; GCA_000721105_05790; GCA_000721105_05999; GCA_000721105_06000; GCA_000721105_06001; GCA_000721105_06141; GCA_000721105_06419; GCA_000721105_07011; GCA_000721105_07259; GCA_000721105_07260; GCA_000721105_07549; GCA_000721105_07550; GCA_000721105_07750; GCA_000721105_07966; GCA_000721105_07967; GCA_000721105_07968; GCA_000721105_07969; GCA_000721105_07970; GCA_000721105_07971; GCA_000721105_08560; GCA_000721105_08593; GCA_000721105_08617; GCA_000721105_08618; GCA_000721105_08619; GCA_000721105_08831; GCA_000721105_08832; GCA_000721105_08833 -> Mostly uncharacterized, incl. Cupin, and Integrin alpha (beta-propellor repeats).
GCA_000721105_00633; GCA_000721105_01584; GCA_000721105_01585; GCA_000721105_01967; GCA_000721105_01968; GCA_000721105_01969; GCA_000721105_02211; GCA_000721105_03425; GCA_000721105_03461; GCA_000721105_04087; GCA_000721105_04721; GCA_000721105_04722; GCA_000721105_05070; GCA_000721105_05789; GCA_000721105_05790; GCA_000721105_05999; GCA_000721105_06000; GCA_000721105_06001; GCA_000721105_06141; GCA_000721105_07011; GCA_000721105_07259; GCA_000721105_07260; GCA_000721105_07549; GCA_000721105_07550; GCA_000721105_08560; GCA_000721105_08617; GCA_000721105_08618; GCA_000721105_08619; GCA_000721105_08831; GCA_000721105_08832; GCA_000721105_08833 -> Mostly uncharacterized, incl. YCII-related domain, and Dihydrofolate reductase activity
GCA_000721105_01584; GCA_000721105_01585; GCA_000721105_03425; GCA_000721105_04087; GCA_000721105_04721; GCA_000721105_04722; GCA_000721105_05070; GCA_000721105_05789; GCA_000721105_05790; GCA_000721105_05999; GCA_000721105_06000; GCA_000721105_06001; GCA_000721105_07259; GCA_000721105_07260; GCA_000721105_08560; GCA_000721105_08617; GCA_000721105_08618; GCA_000721105_08619 -> Mixed, incl. YCII-related domain, and Dihydrofolate reductase activity
GCA_000721105_03425; GCA_000721105_04087; GCA_000721105_05789; GCA_000721105_05790; GCA_000721105_05999; GCA_000721105_06000; GCA_000721105_06001; GCA_000721105_07259; GCA_000721105_07260; GCA_000721105_08560; GCA_000721105_08617; GCA_000721105_08618; GCA_000721105_08619 -> Mixed, incl. YCII-related domain, and Interstrand cross-link repair
GCA_000721105_05789; GCA_000721105_05790; GCA_000721105_05999; GCA_000721105_06000; GCA_000721105_06001; GCA_000721105_07259; GCA_000721105_07260 -> YCII-related domain, and Sigma-70, region 4
GCA_000721105_01584; GCA_000721105_01585; GCA_000721105_04721; GCA_000721105_04722; GCA_000721105_05070 -> Dihydrofolate reductase activity, and Acetyltransferase (GNAT) domain
GCA_000721105_00633; GCA_000721105_01967; GCA_000721105_01968; GCA_000721105_01969; GCA_000721105_02211; GCA_000721105_03461; GCA_000721105_06141; GCA_000721105_07011; GCA_000721105_07549; GCA_000721105_07550; GCA_000721105_08831; GCA_000721105_08832; GCA_000721105_08833 -> Mostly uncharacterized, incl. Biotin-protein ligase activity, and Domain of unknown function (DUF1330)
GCA_000721105_00633; GCA_000721105_01967; GCA_000721105_01968; GCA_000721105_01969; GCA_000721105_02211; GCA_000721105_06141; GCA_000721105_07011 -> Mixed, incl. Biotin-protein ligase activity, and Pirin
GCA_000721105_03461; GCA_000721105_07549; GCA_000721105_07550; GCA_000721105_08831; GCA_000721105_08832; GCA_000721105_08833 -> Mixed, incl. Domain of unknown function (DUF1330), and Thiazole synthase activity
GCA_000721105_01215; GCA_000721105_01217; GCA_000721105_01219; GCA_000721105_01958; GCA_000721105_01959; GCA_000721105_01960; GCA_000721105_03567; GCA_000721105_04104; GCA_000721105_04105; GCA_000721105_04968; GCA_000721105_06419; GCA_000721105_07750; GCA_000721105_07966; GCA_000721105_07967; GCA_000721105_07968; GCA_000721105_07969; GCA_000721105_07970; GCA_000721105_07971; GCA_000721105_08593 -> Mixed, incl. Cupin, and Integrin alpha (beta-propellor repeats).
GCA_000721105_01215; GCA_000721105_01217; GCA_000721105_01219; GCA_000721105_03567; GCA_000721105_06419; GCA_000721105_07966; GCA_000721105_07967; GCA_000721105_07968; GCA_000721105_07969; GCA_000721105_07970; GCA_000721105_07971; GCA_000721105_08593 -> Mixed, incl. Cupin, and Integrin alpha (beta-propellor repeats).
GCA_000721105_07966; GCA_000721105_07967; GCA_000721105_07968; GCA_000721105_07969; GCA_000721105_07970; GCA_000721105_07971 -> Mixed, incl. Cupin, and Cell inner membrane
GCA_000721105_01215; GCA_000721105_01217; GCA_000721105_01219; GCA_000721105_03567; GCA_000721105_06419; GCA_000721105_08593 -> Mixed, incl. Cupin, and Integrin alpha (beta-propellor repeats).
GCA_000721105_01958; GCA_000721105_01959; GCA_000721105_01960; GCA_000721105_04104; GCA_000721105_04105; GCA_000721105_07750 -> Animal peptidoglycan recognition proteins homologous to Bacteriophage T3 lysozyme., and Integrin alpha (beta-propellor repeats).
GCA_000721105_00501; GCA_000721105_02564; GCA_000721105_05980; GCA_000721105_05981; GCA_000721105_05993 -> Mixed, incl. Organelle envelope, and Epoxide hydrolase N terminus
GCA_000721105_00006; GCA_000721105_00306; GCA_000721105_00307; GCA_000721105_00308; GCA_000721105_00310; GCA_000721105_00311; GCA_000721105_00312; GCA_000721105_00904; GCA_000721105_00905; GCA_000721105_00906; GCA_000721105_00907; GCA_000721105_01372; GCA_000721105_01374; GCA_000721105_01907; GCA_000721105_02212; GCA_000721105_04100; GCA_000721105_04101; GCA_000721105_04102; GCA_000721105_04106; GCA_000721105_04107; GCA_000721105_04108; GCA_000721105_04394; GCA_000721105_04395; GCA_000721105_05019; GCA_000721105_05220; GCA_000721105_05221; GCA_000721105_05222; GCA_000721105_05281; GCA_000721105_06530; GCA_000721105_06531; GCA_000721105_06533; GCA_000721105_06534; GCA_000721105_07272; GCA_000721105_07609; GCA_000721105_07980; GCA_000721105_08441; GCA_000721105_08442 -> Mostly uncharacterized, incl. Vitamin B6 metabolic process, and Steroid hydroxylase activity
GCA_000721105_00006; GCA_000721105_00306; GCA_000721105_00307; GCA_000721105_00308; GCA_000721105_00310; GCA_000721105_00311; GCA_000721105_00312; GCA_000721105_00904; GCA_000721105_00905; GCA_000721105_00906; GCA_000721105_00907; GCA_000721105_01372; GCA_000721105_01374; GCA_000721105_01907; GCA_000721105_04100; GCA_000721105_04101; GCA_000721105_04102; GCA_000721105_04106; GCA_000721105_04107; GCA_000721105_04108; GCA_000721105_04394; GCA_000721105_04395; GCA_000721105_05019; GCA_000721105_05220; GCA_000721105_05221; GCA_000721105_05222; GCA_000721105_05281; GCA_000721105_06530; GCA_000721105_06531; GCA_000721105_06533; GCA_000721105_06534; GCA_000721105_07980 -> Mostly uncharacterized, incl. Vitamin B6 metabolic process, and Steroid hydroxylase activity
